# External stimuli response > salinity > gibberellin-abscisic acid signalling pathways crosstalk > transcription factor (DELLA)

Organism: Oryza brachyantha
Source: MapMan bin assignment (PLAZA 5.0)

Genes assigned to this bin (2):
- LOC102706234 (DELLA protein SLR1-like)
- LOC102707756 (DELLA protein SLR1)

Identifier: 26.6.2.1
Parent bin: External stimuli response > salinity > gibberellin-abscisic acid signalling pathways crosstalk
